DUMP biosynthesis in Candidatus Cryosericum odellii

Class: Pyrimidine metabolism. Proteins placed by automatic annotation (unreviewed entries).

Sub-pathway: dUMP from dCTP (dUTP route)
Step 1 of 2: dCTP deaminase (EC 3.5.4.13). Genes: dcd (SMC6_07485, A0A398D052)
  dCTP + H2O + H(+) = dUTP + NH4(+) [RHEA:22680]
Step 2 of 2: dUTP diphosphatase (EC 3.6.1.23). Genes: dut (SMC6_03675, A0A398DLZ5)
  dUTP + H2O = dUMP + diphosphate + H(+) [RHEA:10248]
